Polypeptide chain elongation in Megasphaera geminata F0357

Class: Protein biosynthesis. Proteins placed by automatic annotation (unreviewed entries).

Other members. Genes: efp (HMPREF0080_02111, G9YKA1)
